EMBL GEMs Vibrio ezurae NBRC 102218: Fatty Acid Metabolism
Organism: Vibrio ezurae NBRC 102218
5 reactions and 4 genes.
The model file names no subsystems; reactions are grouped by the subsystem or pathway that their identifiers have in BiGG, VMH, KEGG or MetaCyc, so a group may be only a fragment of its pathway.

- ATP + 7 CoA + 6 FAD + 6 H2O + 6 NAD+ + Tetradecanoate (n-C14:0) → 7 Acetyl-CoA + AMP + 6 FADH2 + 6 H+ + 6 NADH + Diphosphate in the cytosol. Fatty acid oxidation (tetradecanoate), encoded by WP_021712039.1 and WP_021714777.1 and WP_021714778.1 and WP_021715005.1.
- H2O + Phosphatidylethanolamine (dihexadecanoyl, n-C16:0) → 2-Acyl-sn-glycero-3-phosphoethanolamine (n-C16:0) + H+ + Hexadecanoate (n-C16:0) in the cytosol. PLIPA1E160 (EC 3.1.1.32), no gene assigned.
- ATP + 8 CoA + 7 FAD + 7 H2O + Hexadecanoate (n-C16:0) + 7 NAD+ → 8 Acetyl-CoA + AMP + 7 FADH2 + 7 H+ + 7 NADH + Diphosphate in the cytosol. Fatty acid oxidation (n-C16:0), encoded by WP_021712039.1 and WP_021714777.1 and WP_021714778.1 and WP_021715005.1.
- H2O + Phosphatidylethanolamine (dioctadecanoyl, n-C18:0) → 2-Acyl-sn-glycero-3-phosphoethanolamine (n-C18:0) + H+ + Octadecanoate (n-C18:0) in the cytosol. PLIPA1E180 (EC 3.1.1.32), no gene assigned.
- ATP + 9 CoA + 8 FAD + 8 H2O + 8 NAD+ + Octadecanoate (n-C18:0) → 9 Acetyl-CoA + AMP + 8 FADH2 + 8 H+ + 8 NADH + Diphosphate in the cytosol. Fatty acid oxidation (octadecanoate), encoded by WP_021712039.1 and WP_021714777.1 and WP_021714778.1 and WP_021715005.1.

Genes: WP_021712039.1, WP_021714777.1, WP_021714778.1, WP_021715005.1